Organism: Micromonospora carbonacea. Proteins placed by automatic annotation (unreviewed entries).

Sub-pathway: 2-oxobutanoate from pyruvate
Step 1 of 3: (R)-citramalate synthase (EC 2.3.3.21). Genes: GA0070563_103193 (A0A1C4W8C7)
  pyruvate + acetyl-CoA + H2O = (3R)-citramalate + CoA + H(+) [RHEA:19045]

Sub-pathway: L-isoleucine from 2-oxobutanoate
Step 1 of 4: acetolactate synthase (EC 2.2.1.6). Genes: GA0070563_103181 (A0A1C4W7P5), GA0070563_103182 (A0A1C4W7W2)
  2 pyruvate + H(+) = (2S)-2-acetolactate + CO2 [RHEA:25249]
Step 2 of 4: ketol-acid reductoisomerase (NADP(+)) (EC 1.1.1.86); ketol-acid reductoisomerase [NAD(P)(+)] (EC 1.1.1.383). Genes: ilvC (GA0070563_103183, A0A1C4W7W1)
  (2R)-2,3-dihydroxy-3-methylbutanoate + NADP(+) = (2S)-2-acetolactate + NADPH + H(+) [RHEA:22068]
  (2R,3R)-2,3-dihydroxy-3-methylpentanoate + NADP(+) = (S)-2-ethyl-2-hydroxy-3-oxobutanoate + NADPH + H(+) [RHEA:13493]
Step 3 of 4: dihydroxy-acid dehydratase (EC 4.2.1.9). Genes: ilvD (GA0070563_103179, A0A1C4W8B0)
  (2R,3R)-2,3-dihydroxy-3-methylpentanoate = (S)-3-methyl-2-oxopentanoate + H2O [RHEA:27694]
  (2R)-2,3-dihydroxy-3-methylbutanoate = 3-methyl-2-oxobutanoate + H2O [RHEA:24809]
Step 4 of 4: branched-chain-amino-acid transaminase (EC 2.6.1.42). Genes: GA0070563_103188 (A0A1C4W818), GA0070563_105450 (A0A1C4Y9V8)
  L-isoleucine + 2-oxoglutarate = (S)-3-methyl-2-oxopentanoate + L-glutamate [RHEA:24801]
  L-valine + 2-oxoglutarate = 3-methyl-2-oxobutanoate + L-glutamate [RHEA:24813]
  L-leucine + 2-oxoglutarate = 4-methyl-2-oxopentanoate + L-glutamate [RHEA:18321]

Pathway: L-isoleucine biosynthesis (amino-acid biosynthesis) in Micromonospora carbonacea.
